NAD(+) biosynthesis in Pseudomonas silesiensis

Class: Cofactor biosynthesis. Proteins placed by automatic annotation (unreviewed entries).

Sub-pathway: iminoaspartate from L-aspartate (dehydrogenase route)
Step 1 of 1: aspartate dehydrogenase (EC 1.4.1.21). Genes: nadX (PMA3_18860, A0A191YWJ2)
  L-aspartate + NADP(+) + H2O = oxaloacetate + NH4(+) + NADPH + H(+) [RHEA:11784]
  L-aspartate + NAD(+) + H2O = oxaloacetate + NH4(+) + NADH + H(+) [RHEA:11788]

Sub-pathway: iminoaspartate from L-aspartate (oxidase route)
Step 1 of 1: L-aspartate oxidase (EC 1.4.3.16). Genes: PMA3_22530 (A0A191YY13)
  L-aspartate + O2 = iminosuccinate + H2O2 [RHEA:25876]

Sub-pathway: nicotinate D-ribonucleotide from nicotinate
Step 1 of 1: nicotinate phosphoribosyltransferase (EC 6.3.4.21). Genes: pncB (PMA3_02210, A0A191YMB4)
  5-phospho-alpha-D-ribose 1-diphosphate + nicotinate + ATP + H2O = nicotinate beta-D-ribonucleotide + ADP + phosphate + diphosphate [RHEA:36163]

Sub-pathway: quinolinate from iminoaspartate
Step 1 of 1: quinolinate synthase (EC 2.5.1.72). Genes: nadA (PMA3_23185, A0A191YYD7)
  iminosuccinate + dihydroxyacetone phosphate = quinolinate + phosphate + 2 H2O + H(+) [RHEA:25888]

Sub-pathway: nicotinate D-ribonucleotide from quinolinate
Step 1 of 1: nicotinate-nucleotide diphosphorylase (carboxylating) (EC 2.4.2.19). Genes: PMA3_25435 (A0A191YZM5)
  nicotinate beta-D-ribonucleotide + CO2 + diphosphate = quinolinate + 5-phospho-alpha-D-ribose 1-diphosphate + 2 H(+) [RHEA:12733]

Sub-pathway: deamido-NAD(+) from nicotinate D-ribonucleotide
Step 1 of 1: nicotinate-nucleotide adenylyltransferase (EC 2.7.7.18). Genes: nadD (PMA3_26590, A0A191Z0H8)
  nicotinate beta-D-ribonucleotide + ATP + H(+) = deamido-NAD(+) + diphosphate [RHEA:22860]

Sub-pathway: NAD(+) from deamido-NAD(+) (ammonia route)
Step 1 of 1: NAD(+) synthase (EC 6.3.1.5). Genes: nadE (PMA3_02205, A0A191YML4)
  deamido-NAD(+) + NH4(+) + ATP = AMP + diphosphate + NAD(+) + H(+) [RHEA:21188]
